# RNA degradation - Arachis ipaensis
KEGG pathway aip03018
Organism: Arachis ipaensis (Eukaryotes > Plants > Eudicots > Pea family)
Genes are placed on KEGG's reference pathway by orthology. The organism may not use every step.
Class: Genetic Information Processing > Folding, sorting and degradation

Interactions and regulation (reference wiring, genes placed by orthology)
PSRP2 group (PSRP2, PAB7, PAB5, 107622431 [PABPC], 107605849 [PABPC], 107605652 [PABPC]) activates 107626363 [CNOT7_8] group (107626363 [CNOT7_8], 107632842 [CNOT7_8], 107632848 [CNOT7_8], 107632849 [CNOT7_8], 107632851 [CNOT7_8], 107632853 [CNOT7_8], 107613477 [CNOT7_8], 107618495 [CNOT7_8], 107637644 [CNOT7_8], 107609521 [CNOT7_8], 107619291 [CNOT7_8], 107623003 [CNOT7_8], 107632724 [CNOT7_8], 107606521 [CNOT7_8], 107606542 [CNOT7_8], 107647043 [CNOT7_8], 107632841 [CNOT7_8]).

Genes
107619044: exosome complex component CSL4 [K07573]
RRP4 (107645367): exosome complex component RRP4 homolog [K03679]
107625118: putative exosome complex component rrp40 [K03681]
107647924: LOW QUALITY PROTEIN: exosome complex component RRP43 [K12586]
107630131: exosome complex component RRP41-like [K12587]
107629235: exosome complex component RRP41-like [K12587]
107622595: exosome complex component RRP42 [K12589]
107630067: exosome complex component RRP41 homolog [K11600]
107645723: exosome complex component RRP41 homolog [K11600]
107630582: exosome complex exonuclease RRP46 homolog [K12590]
107643143: exosome complex component RRP45A isoform X2 [K03678]
EMB2763 (107622790): exosome complex exonuclease RRP44 homolog A [K12585; EC 3.1.13.-]
107622820: protein RRP6-like 2 isoform X1 [K12591; EC 3.1.13.-]
107604803: protein RRP6-like 2 [K12591; EC 3.1.13.-]
107605426: nuclear nucleic acid-binding protein C1D [K12592]
107624865: nuclear nucleic acid-binding protein C1D [K12592]
107623937: nuclear nucleic acid-binding protein C1D [K12592]
110268696: uncharacterized protein LOC110268696 [K12592]
110270287: uncharacterized protein LOC110270287 [K12592]
107612145: uncharacterized protein LOC107612145 [K12593]
107613423: non-canonical poly(A) RNA polymerase PAPD5 [K03514; EC 2.7.7.19]
HEN2 (107630658): DExH-box ATP-dependent RNA helicase DExH10 [K12598; EC 5.6.2.6]
MTR4 (107635764): DExH-box ATP-dependent RNA helicase DExH9 [K12598; EC 5.6.2.6]
107609902: DExH-box ATP-dependent RNA helicase DExH11 isoform X1 [K12599; EC 5.6.2.6]
107613017: tetratricopeptide repeat protein SKI3 isoform X1 [K12600]
VIP3 (107635586): WD repeat-containing protein VIP3 [K12602]
107605520: carbon catabolite repressor protein 4 homolog 1 [K12603; EC 3.1.13.4]
107605521: LOW QUALITY PROTEIN: carbon catabolite repressor protein 4 homolog 2-like [K12603; EC 3.1.13.4]
107642438: carbon catabolite repressor protein 4 homolog 4 isoform X1 [K12603; EC 3.1.13.4]
107646318: carbon catabolite repressor protein 4 homolog 1-like [K12603; EC 3.1.13.4]
107624816: CCR4-NOT transcription complex subunit 1 [K12604]
107629153: probable NOT transcription complex subunit VIP2 isoform X1 [K12605]
107605531: probable NOT transcription complex subunit VIP2 [K12605]
107622870: probable NOT transcription complex subunit VIP2 [K12605]
107604938: CCR4-NOT transcription complex subunit 3 isoform X1 [K12580]
107634256: CCR4-NOT transcription complex subunit 3 isoform X1 [K12580]
107648664: uncharacterized protein LOC107648664 isoform X1 [K10643; EC 2.3.2.27]
107629165: uncharacterized protein LOC107629165 isoform X1 [K10643; EC 2.3.2.27]
107626363: probable CCR4-associated factor 1 homolog 11 [K12581]
107632842: probable CCR4-associated factor 1 homolog 11 [K12581]
107632848: probable CCR4-associated factor 1 homolog 11 [K12581]
107632849: probable CCR4-associated factor 1 homolog 11 [K12581]
107632851: probable CCR4-associated factor 1 homolog 9 [K12581]
107632853: probable CCR4-associated factor 1 homolog 9 [K12581]
107613477: probable CCR4-associated factor 1 homolog 9 [K12581]
107618495: probable CCR4-associated factor 1 homolog 7 [K12581]
107637644: probable CCR4-associated factor 1 homolog 11 [K12581]
107609521: probable CCR4-associated factor 1 homolog 11 [K12581]
107619291: probable CCR4-associated factor 1 homolog 7 [K12581]
107623003: probable CCR4-associated factor 1 homolog 7 [K12581]
107632724: probable CCR4-associated factor 1 homolog 11 [K12581]
107606521: probable CCR4-associated factor 1 homolog 11 [K12581]
107606542: probable CCR4-associated factor 1 homolog 11 [K12581]
107647043: probable CCR4-associated factor 1 homolog 11 [K12581]
107632841: probable CCR4-associated factor 1 homolog 11 [K12581]
107609748: cell differentiation protein RCD1 homolog isoform X1 [K12606]
107624884: cell differentiation protein RCD1 homolog isoform X1 [K12606]
107640373: CCR4-NOT transcription complex subunit 10 isoform X1 [K12607]
ABCI20 (107618761): ABC transporter I family member 20 [K12608]
107625021: ABC transporter I family member 21 [K12608]
107631776: DExH-box ATP-dependent RNA helicase DExH3 [K14442; EC 5.6.2.6]
107617886: DExH-box ATP-dependent RNA helicase DExH5, mitochondrial isoform X1 [K14442; EC 5.6.2.6]
107608747: DExH-box ATP-dependent RNA helicase DExH5, mitochondrial isoform X1 [K14442; EC 5.6.2.6]
ABO6 (107638239): DExH-box ATP-dependent RNA helicase DExH3 isoform X1 [K14442; EC 5.6.2.6]
HVT1 (107608858): DExH-box ATP-dependent RNA helicase DExH6 [K14442; EC 5.6.2.6]
107626333: DExH-box ATP-dependent RNA helicase DExH1 isoform X1 [K14442; EC 5.6.2.6]
AHG2 (107615999): poly(A)-specific ribonuclease PARN [K01148; EC 3.1.13.4]
107630224: poly(A)-specific ribonuclease PARN-like isoform X1 [K01148; EC 3.1.13.4]
LOH1 (107626129): uncharacterized CRM domain-containing protein At3g25440, chloroplastic isoform X3 [K01148; EC 3.1.13.4]
PSRP2 (107614149): 30S ribosomal protein 2, chloroplastic [K13126]
107622431: polyadenylate-binding protein 8 [K13126]
107605849: polyadenylate-binding protein 8 [K13126]
107605652: LOW QUALITY PROTEIN: polyadenylate-binding protein 2-like [K13126]
PAB7 (107628625): polyadenylate-binding protein 7 isoform X2 [K13126]
PAB5 (107618982): polyadenylate-binding protein 5 [K13126]
107604651: LOW QUALITY PROTEIN: mRNA-decapping enzyme-like protein [K12611; EC 3.-.-.-]
DCP1 (107612592): LOW QUALITY PROTEIN: mRNA-decapping enzyme-like protein [K12611; EC 3.-.-.-]
107647848: mRNA-decapping enzyme-like protein [K12612]
DCP2 (107645027): mRNA-decapping enzyme subunit 2 isoform X1 [K12613; EC 3.6.1.62]
107634978: DEAD-box ATP-dependent RNA helicase 8 isoform X1 [K12614; EC 5.6.2.7]
107621146: DEAD-box ATP-dependent RNA helicase 8 [K12614; EC 5.6.2.7]
107638730: enhancer of mRNA-decapping protein 4 [K12616]
107612863: uncharacterized protein LOC107612863 [K12617]
107612875: uncharacterized protein LOC107612875 [K12617]
XRN3 (107645305): 5'-3' exoribonuclease 3 isoform X1 [K12619; EC 3.1.13.-]
107624623: sm-like protein LSM1A [K12620]
LSM2 (107645359): sm-like protein LSM2 isoform X3 [K12621]
107644933: sm-like protein LSM3A [K12622]
EMB1644 (107626137): sm-like protein LSM4 [K12623]
107631561: sm-like protein LSM5 [K12624]
107609795: sm-like protein LSM6A [K12625]
107634545: sm-like protein LSM36B [K12625]
LSM8 (107624198): sm-like protein LSM8 isoform X1 [K12627]
ENOC (107609024): cytosolic enolase 3 [K01689; EC 4.2.1.11]
ENO1 (107623189): enolase 1, chloroplastic isoform X1 [K01689; EC 4.2.1.11]
107648785: enolase 2 [K01689; EC 4.2.1.11]
107644723: enolase [K01689; EC 4.2.1.11]
107644529: polyribonucleotide nucleotidyltransferase 2, mitochondrial [K00962; EC 2.7.7.8]
RIF10 (107604787): probable polyribonucleotide nucleotidyltransferase 1, chloroplastic isoform X1 [K00962; EC 2.7.7.8]
107617274: uncharacterized protein LOC107617274 isoform X1 [K03654; EC 5.6.2.4]
107644457: ATP-dependent 6-phosphofructokinase 3 [K00850; EC 2.7.1.11]
107634354: ATP-dependent 6-phosphofructokinase 3-like [K00850; EC 2.7.1.11]
107612829: ATP-dependent 6-phosphofructokinase 3 isoform X1 [K00850; EC 2.7.1.11]
107631358: ATP-dependent 6-phosphofructokinase 5, chloroplastic [K00850; EC 2.7.1.11]
107619161: ATP-dependent 6-phosphofructokinase 4, chloroplastic isoform X1 [K00850; EC 2.7.1.11]
107606278: ATP-dependent 6-phosphofructokinase 6 [K00850; EC 2.7.1.11]
107639897: ATP-dependent 6-phosphofructokinase 5, chloroplastic [K00850; EC 2.7.1.11]
PFK2 (107637084): ATP-dependent 6-phosphofructokinase 2 [K00850; EC 2.7.1.11]
107620041: heat shock 70 kDa protein, mitochondrial [K04043]
107643757: chaperonin 60 subunit beta 4, chloroplastic [K04077; EC 5.6.1.7]
HSP60-3A (107618960): chaperonin CPN60-like 2, mitochondrial isoform X1 [K04077; EC 5.6.1.7]
107618497: chaperonin CPN60-2, mitochondrial [K04077; EC 5.6.1.7]
107613080: ruBisCO large subunit-binding protein subunit beta, chloroplastic [K04077; EC 5.6.1.7]
107613188: ruBisCO large subunit-binding protein subunit beta, chloroplastic [K04077; EC 5.6.1.7]
107618179: chaperonin CPN60-2, mitochondrial [K04077; EC 5.6.1.7]
